Organism: Paraburkholderia solisilvae. Proteins placed by automatic annotation (unreviewed entries).

Sub-pathway: sn-glycerol 3-phosphate from glycerol
Step 1 of 1: glycerol kinase (EC 2.7.1.30). Genes: glpK (LMG29739_01191, A0A6J5DD93)
  glycerol + ATP = sn-glycerol 3-phosphate + ADP + H(+) [RHEA:21644]

Pathway: glycerol degradation via glycerol kinase pathway (polyol metabolism) in Paraburkholderia solisilvae.
